Organism: Rosenbergiella nectarea. Proteins placed by automatic annotation (unreviewed entries).

Sub-pathway: (R)-lactate from methylglyoxal
Step 1 of 2: lactoylglutathione lyase (EC 4.4.1.5). Genes: SAMN05216522_103101 (A0A1H9G7J6), SAMN05216522_103170 (A0A1H9GDR6)
  (R)-S-lactoylglutathione = methylglyoxal + glutathione [RHEA:19069]
Step 2 of 2: hydroxyacylglutathione hydrolase (EC 3.1.2.6). Genes: gloB (SAMN05216522_11461, A0A1H9MCF6)
  an S-(2-hydroxyacyl)glutathione + H2O = a 2-hydroxy carboxylate + glutathione + H(+) [RHEA:21864]

Pathway: methylglyoxal degradation (secondary metabolite metabolism) in Rosenbergiella nectarea.
